Carbohydrate-active enzymes of one genome, by CAZy family (locus or protein name [GenBank protein]).
Glycoside Hydrolases (GH) in 43 proteins; GlycosylTransferases (GT) in 43 proteins; Carbohydrate Esterases (CE) in 6 proteins; Carbohydrate-Binding Modules (CBM) in 9 proteins

GH1
  D9E17_22200 [QEP58930.1]
  D9E17_04285 [QEP55733.1]
  D9E17_05305 [QEP55917.1]
GH2
  D9E17_10795 (UidA) [QEP56903.1]
  D9E17_16905 [QEP57994.1]
  D9E17_03400 (EbgA) [QEP55573.1]
GH3
  D9E17_13165 (NagZ) [QEP57312.1]
  D9E17_08020 (BglX) [QEP56414.1]
GH4
  D9E17_10195 [QEP56791.1]
  D9E17_20175 (MelA) [QEP58574.1]
GH13
  D9E17_19540 (TreC) [QEP58456.1]
  D9E17_09105 (AmyA) [QEP56598.1]
  D9E17_12170 [QEP57141.1]
  D9E17_00705 (MalS) [QEP55074.1]
GH23
  D9E17_12830 (EmtA) [QEP57249.1]
  D9E17_18880 (SltY) [QEP58344.1]
  D9E17_03985 (MltC) [QEP58971.1]
  D9E17_06050 (MltF) [QEP56046.1]
GH23+CBM50+CBM50
  D9E17_17765 (MltD) [QEP58145.1]
GH24
  D9E17_11070 [QEP56951.1]
  D9E17_17245 [QEP58055.1]
  D9E17_19015 [QEP58370.1]
GH25
  D9E17_08175 [QEP56443.1]
GH31
  D9E17_21415 (YihQ) [QEP58796.1]
  D9E17_00240 (YicI) [QEP54988.1]
GH37
  D9E17_12810 [QEP57245.1]
  D9E17_00995 (TreF) [QEP55127.1]
GH63
  D9E17_03380 [QEP55569.1]
GH65
  D9E17_12135 (YcjT) [QEP57135.1]
GH73
  D9E17_13290 (FlgJ) [QEP57337.1]
GH77
  D9E17_01700 (MalQ) [QEP55250.1]
GH102
  D9E17_04800 (MltA) [QEP55823.1]
GH103
  D9E17_05380 (MltB) [QEP55932.1]
GH127
  D9E17_00630 [QEP55059.1]
GH186
  D9E17_13450 (MdoG) [QEP59047.1]
  D9E17_11750 [QEP57066.1]
GHnc
  D9E17_00710 [QEP55075.1]
  D9E17_13215 (YceG) [QEP57322.1]
GT1
  D9E17_22870 (IroB) [QEP59183.1]
GT2
  D9E17_16825 [QEP57980.1]
  D9E17_13445 (MdoH) [QEP57367.1]
  D9E17_13585 (PgaC) [QEP57390.1]
  D9E17_00925 (BcsA) [QEP55115.1]
  D9E17_07455 (ArnC) [QEP56310.1]
  D9E17_00430 (WaaH) [QEP55023.1]
  D9E17_08435 [QEP56488.1]
  D9E17_00395 [QEP55016.1]
GT2+GT25
  D9E17_17570 [QEP58112.1]
GT4
  D9E17_08520 [QEP56503.1]
  D9E17_08410 [QEP56483.1]
  D9E17_08420 (fragment) [QEP56485.1]
  D9E17_00365 [QEP55010.1]
  D9E17_08405 [QEP56482.1]
  D9E17_08515 [QEP56502.1]
GT4+GT4
  D9E17_08510 (WbdA) [QEP56501.1]
GT5
  D9E17_01625 (GlgA) [QEP55237.1]
GT8
  D9E17_00380 [QEP55013.1]
  D9E17_00375 (WaaO) [QEP55012.1]
  D9E17_00390 [QEP55015.1]
GT9
  D9E17_00405 (RfaC) [QEP55018.1]
  D9E17_00410 (RfaF) [QEP55019.1]
  D9E17_00360 (RfaQ) [QEP55009.1]
GT19
  D9E17_17915 (LpxB) [QEP58169.1]
GT20
  D9E17_09280 (OtsA) [QEP56626.1]
GT26
  D9E17_21825 (RffM) [QEP58867.1]
GT28
  D9E17_18370 (MurG) [QEP58255.1]
GT30
  D9E17_00355 [QEP55008.1]
GT35
  D9E17_01630 [QEP55238.1]
  D9E17_01695 (MalP) [QEP55249.1]
GT51
  D9E17_18085 (MrcB) [QEP58201.1]
  D9E17_02720 (MtgA) [QEP55442.1]
  D9E17_01800 (MrcA) [QEP55270.1]
  D9E17_06245 (PbpC) [QEP56083.1]
GT56
  D9E17_21835 (RffT) [QEP58869.1]
GT83
  D9E17_07440 (ArnT) [QEP56308.1]
GT119
  D9E17_15625 (MrdB) [QEP57754.1]
  D9E17_18375 (FtsW) [QEP58256.1]
GT120
  D9E17_21830 (WzyE) [QEP58868.1]
GT121
  D9E17_00400 [QEP55017.1]
GTnc
  D9E17_15970 (NrfB) [QEP57821.1]
CE4+GH153
  D9E17_13580 (PgaB) [QEP57389.1]
CE8
  D9E17_14930 [QEP57643.1]
CE9
  D9E17_15425 (NagA) [QEP57722.1]
  D9E17_03090 (NagA) [QEP55512.1]
CE11
  D9E17_18340 (LpxC) [QEP58249.1]
CEnc
  D9E17_10200 (ChbG) [QEP56792.1]
CBM5+CBM5+CBM5+CBM5+CBM5+GH18
  D9E17_02095 (ChiA) [QEP55328.1]
CBM34+GH13
  D9E17_16645 (MalZ) [QEP57947.1]
CBM48+GH13
  D9E17_01610 (GlgB) [QEP55234.1]
  D9E17_01615 (GlgX) [QEP55235.1]
CBM50
  D9E17_09555 (MepM) [QEP56673.1]
  D9E17_05555 (KbP) [QEP55962.1]
  D9E17_04470 [QEP55768.1]
  D9E17_05165 (NlpD) [QEP55890.1]

The entry described above is Escherichia coli CVM N17EC0211.